# Cysteine and methionine metabolism - Leptospira kmetyi
KEGG pathway lkm00270
Organism: Leptospira kmetyi (Prokaryotes > Bacteria > Spirochaetota > Leptospira)
Projected from a reference pathway through KEGG orthologs, so not all of it need apply to this organism.
Class: Metabolism > Amino acid metabolism

Cysteine and methionine are sulfur-containing amino acids. Cysteine is synthesized from serine through different pathways in different organism groups. In bacteria and plants, cysteine is converted from serine (via acetylserine) by transfer of hydrogen sulfide. In animals, methionine-derived homocysteine is used as sulfur source and its condensation product with serine (cystathionine) is converted to cysteine. Cysteine is metabolized to pyruvate in multiple routes. Methionine is an essential amino acid, which animals cannot synthesize. In bacteria and plants, methionine is synthesized from aspartate. S-Adenosylmethionine (SAM), synthesized from methionine and ATP, is a methyl group donor in many important transfer reactions including DNA methylation for regulation of gene expression. SAM may also be used to regenerate methionine in the methionine salvage pathway.

Cysteine biosynthesis, serine => cysteine (module M00021, complete in this genome):
1) L-Serine <=> O-Acetyl-L-serine. L-Serine + Acetyl-CoA <=> O-Acetyl-L-serine + CoA (R00586, EC 2.3.1.30). Catalysed by serine O-acetyltransferase: cysE (EFP84_11145), EFP84_00340.
2) O-Acetyl-L-serine + Hydrogen sulfide => L-Cysteine. O-Acetyl-L-serine + Hydrogen sulfide <=> L-Cysteine + Acetate (R00897, EC 2.5.1.47). Catalysed by cysteine synthase: EFP84_17820, cysK (EFP84_18360).

Methionine salvage pathway (module M00034, partly present):
1) L-Methionine => S-Adenosyl-L-methionine. Orthophosphate + Diphosphate + S-Adenosyl-L-methionine <=> ATP + L-Methionine + H2O (R00177, EC 2.5.1.6). Catalysed by S-adenosylmethionine synthetase: EFP84_03655.
2) S-Adenosyl-L-methionine => S-Adenosylmethioninamine. S-Adenosyl-L-methionine + H+ <=> S-Adenosylmethioninamine + CO2 (R00178, EC 4.1.1.50). Catalysed by S-adenosylmethionine decarboxylase: EFP84_19925, speD (EFP84_19360).
3) S-Adenosylmethioninamine => 5'-Methylthioadenosine. S-Adenosylmethioninamine + Putrescine <=> 5'-Methylthioadenosine + Spermidine (R01920, EC 2.5.1.16). Catalysed by spermidine synthase: EFP84_08800, EFP84_19935, EFP84_19355.
4) 5'-Methylthioadenosine => 5-Methylthio-D-ribose. Reaction R01401. No gene is listed for this step.
5) 5-Methylthio-D-ribose => S-Methyl-5-thio-D-ribose 1-phosphate. Reaction R04143. No gene is listed for this step.
- Alternative to steps 4-5: 5'-Methylthioadenosine => S-Methyl-5-thio-D-ribose 1-phosphate. 5'-Methylthioadenosine + Orthophosphate <=> Adenine + S-Methyl-5-thio-D-ribose 1-phosphate (R01402, EC 2.4.2.28). Catalysed by 5'-methylthioadenosine phosphorylase: mtnP (EFP84_10430); purine-nucleoside/S-methyl-5'-thioadenosine phosphorylase / adenosine deaminase: EFP84_01365.
6) S-Methyl-5-thio-D-ribose 1-phosphate <=> S-Methyl-5-thio-D-ribulose 1-phosphate (R04420, EC 5.3.1.23). Catalysed by methylthioribose-1-phosphate isomerase: mtnA (EFP84_04040).
7) S-Methyl-5-thio-D-ribulose 1-phosphate => 2,3-Diketo-5-methylthiopentyl-1-phosphate. S-Methyl-5-thio-D-ribulose 1-phosphate <=> 2,3-Diketo-5-methylthiopentyl-1-phosphate + H2O (R07392, EC 4.2.1.109). Catalysed by methylthioribulose-1-phosphate dehydratase: mtnB (EFP84_20025).
8) 2,3-Diketo-5-methylthiopentyl-1-phosphate => 2-Hydroxy-3-keto-5-methylthiopentenyl-1-phosphate. Reaction R07393. No gene is listed for this step.
9) 2-Hydroxy-3-keto-5-methylthiopentenyl-1-phosphate => 1,2-Dihydroxy-5-(methylthio)pent-1-en-3-one. Reaction R07394. No gene is listed for this step.
- Alternative to steps 8-9: 2,3-Diketo-5-methylthiopentyl-1-phosphate => 1,2-Dihydroxy-5-(methylthio)pent-1-en-3-one. 2,3-Diketo-5-methylthiopentyl-1-phosphate + H2O <=> 1,2-Dihydroxy-5-(methylthio)pent-1-en-3-one + Orthophosphate (R07395, EC 3.1.3.77). Catalysed by enolase-phosphatase E1: mtnC (EFP84_06495).
10) 1,2-Dihydroxy-5-(methylthio)pent-1-en-3-one => 4-Methylthio-2-oxobutanoic acid. 1,2-Dihydroxy-5-(methylthio)pent-1-en-3-one + Oxygen <=> 4-Methylthio-2-oxobutanoic acid + Formate (R07364, EC 1.13.11.54). Catalysed by 1,2-dihydroxy-3-keto-5-methylthiopentene dioxygenase: EFP84_20020.
11) 4-Methylthio-2-oxobutanoic acid => L-Methionine. Reaction R07396 or R12507. No gene is listed for this step.

Methionine biosynthesis, aspartate => homoserine => methionine (module M00017, partly present):
1) L-Aspartate => 4-Phospho-L-aspartate. ATP + L-Aspartate <=> ADP + 4-Phospho-L-aspartate (R00480, EC 2.7.2.4). Catalysed by aspartate kinase: EFP84_14000.
2) 4-Phospho-L-aspartate => L-Aspartate 4-semialdehyde. L-Aspartate 4-semialdehyde + Orthophosphate + NADP+ <=> 4-Phospho-L-aspartate + NADPH + H+ (R02291, EC 1.2.1.11). Catalysed by aspartate-semialdehyde dehydrogenase: asd (EFP84_19735).
3) L-Aspartate 4-semialdehyde <=> L-Homoserine. L-Homoserine + NAD+ <=> L-Aspartate 4-semialdehyde + NADH + H+ (R01773, EC 1.1.1.3). Catalysed by homoserine dehydrogenase: EFP84_09055. Alternatively: L-Homoserine + NADP+ <=> L-Aspartate 4-semialdehyde + NADPH + H+ (R01775, EC 1.1.1.3). Catalysed by homoserine dehydrogenase: EFP84_09055.
4) L-Homoserine <=> O-Succinyl-L-homoserine. Succinyl-CoA + L-Homoserine <=> CoA + O-Succinyl-L-homoserine (R01777, EC 2.3.1.46). Catalysed by homoserine O-acetyltransferase/O-succinyltransferase: EFP84_00925.
5) O-Succinyl-L-homoserine => L-Cystathionine. O-Succinyl-L-homoserine + L-Cysteine <=> L-Cystathionine + Succinate (R03260, EC 2.5.1.48). Catalysed by cystathionine gamma-synthase: EFP84_11380.
6) From the product of step 3: L-Homoserine => O-Phospho-L-homoserine. ATP + L-Homoserine <=> ADP + O-Phospho-L-homoserine (R01771, EC 2.7.1.39). Catalysed by homoserine kinase: thrB (EFP84_01290).
7) O-Phospho-L-homoserine => L-Cystathionine. Reaction R13363. No gene is listed for this step.
8) L-Cystathionine => L-Homocysteine. Reaction R01286. No gene is listed for this step.
9) L-Homocysteine => L-Methionine. 5-Methyltetrahydrofolate + L-Homocysteine <=> Tetrahydrofolate + L-Methionine (R00946, EC 2.1.1.13). Catalysed by 5-methyltetrahydrofolate--homocysteine methyltransferase: EFP84_18555.

Further reactions:
- S-Adenosyl-L-homocysteine => L-Homocysteine. S-Adenosyl-L-homocysteine + H2O <=> Adenosine + L-Homocysteine (R00192, EC 3.13.2.1). Catalysed by adenosylhomocysteinase: EFP84_18565.
- Methanethiol => L-Methionine. O-Acetyl-L-homoserine + Methanethiol <=> L-Methionine + Acetate (R00651, EC 2.5.1.49). Catalysed by O-acetylhomoserine (thiol)-lyase: EFP84_00930.
- 5'-Methylthioadenosine => 5'-S-Methyl-5'-thioinosine. 5'-Methylthioadenosine + H2O <=> 5'-S-Methyl-5'-thioinosine + Ammonia (R09660, EC 3.5.4.31). Catalysed by 5-methylthioadenosine/S-adenosylhomocysteine deaminase: EFP84_12900.
- 1,2-Dihydroxy-5-(methylthio)pent-1-en-3-one => 3-(Methylthio)propanoate. 1,2-Dihydroxy-5-(methylthio)pent-1-en-3-one + Oxygen <=> 3-(Methylthio)propanoate + Formate + CO (R07363, EC 1.13.11.53). Catalysed by 1,2-dihydroxy-3-keto-5-methylthiopentene dioxygenase: EFP84_20020.
- S-Inosyl-L-homocysteine => S-Adenosyl-L-homocysteine. S-Adenosyl-L-homocysteine + H2O <=> S-Inosyl-L-homocysteine + Ammonia (R00193, EC 3.5.4.28). Catalysed by 5-methylthioadenosine/S-adenosylhomocysteine deaminase: EFP84_12900.
- L-Homoserine => O-Acetyl-L-homoserine. Acetyl-CoA + L-Homoserine <=> CoA + O-Acetyl-L-homoserine (R01776, EC 2.3.1.31). Catalysed by homoserine O-acetyltransferase/O-succinyltransferase: EFP84_00925.
- O-Acetyl-L-homoserine => L-Homocysteine. O-Acetyl-L-homoserine + Hydrogen sulfide <=> L-Homocysteine + Acetate (R01287, EC 2.5.1.49). Catalysed by O-acetylhomoserine (thiol)-lyase: EFP84_00930.
- O-Acetyl-L-homoserine => L-Homocysteine. O-Acetyl-L-homoserine + Thiosulfate + Thioredoxin + H+ <=> L-Homocysteine + Sulfite + Thioredoxin disulfide + Acetate (R02026). Catalysed by cystathionine gamma-synthase: EFP84_11380; O-acetylhomoserine (thiol)-lyase: EFP84_00930.
- O-Acetyl-L-homoserine => L-Cystathionine. O-Acetyl-L-homoserine + L-Cysteine <=> L-Cystathionine + Acetate (R03217, EC 2.5.1.48). Catalysed by cystathionine gamma-synthase: EFP84_11380.
- O-Succinyl-L-homoserine => 2-Oxobutanoate. O-Succinyl-L-homoserine + H2O <=> 2-Oxobutanoate + Succinate + Ammonia (R00999, EC 2.5.1.48). Catalysed by cystathionine gamma-synthase: EFP84_11380.
- 2-Oxobutanoate <=> (S)-2-Aminobutanoate. (S)-2-Aminobutanoate + 2-Oxoglutarate <=> 2-Oxobutanoate + L-Glutamate (R10991, EC 2.6.1.42). Catalysed by branched-chain amino acid aminotransferase: EFP84_10865.
- (S)-2-Aminobutanoate => gamma-L-Glutamyl-L-2-aminobutyrate. ATP + L-Glutamate + (S)-2-Aminobutanoate <=> ADP + Orthophosphate + gamma-L-Glutamyl-L-2-aminobutyrate (R10993, EC 6.3.2.2). Catalysed by glutamate---cysteine ligase: gshA (EFP84_01160).
- O-Succinyl-L-homoserine => L-Homocysteine. O-Succinyl-L-homoserine + Hydrogen sulfide <=> L-Homocysteine + Succinate (R01288, EC 2.5.1.48). Catalysed by cystathionine gamma-synthase: EFP84_11380.
- 3-Sulfino-L-alanine => 3-Sulfinylpyruvate. 3-Sulfino-L-alanine + 2-Oxoglutarate <=> 3-Sulfinylpyruvate + L-Glutamate (R02619, EC 2.6.1.1). Catalysed by aspartate aminotransferase: EFP84_01265.
- Mercaptopyruvate => Pyruvate. Mercaptopyruvate + Thioredoxin <=> Hydrogen sulfide + Pyruvate + Thioredoxin disulfide (R03105, EC 2.8.1.2). Catalysed by thiosulfate/3-mercaptopyruvate sulfurtransferase: EFP84_15590, EFP84_03875, EFP84_04165, EFP84_03825.
- L-Cysteine <=> Mercaptopyruvate. L-Cysteine + 2-Oxoglutarate <=> Mercaptopyruvate + Glutamate (R00896, EC 2.6.1.1). Catalysed by aspartate aminotransferase: EFP84_01265.
- L-Cysteate <=> 3-Sulfopyruvate. L-Cysteate + 2-Oxoglutarate <=> 3-Sulfopyruvate + L-Glutamate (R02433, EC 2.6.1.1). Catalysed by aspartate aminotransferase: EFP84_01265.
- O-Phospho-L-serine <=> 3-Phosphonooxypyruvate. O-Phospho-L-serine + 2-Oxoglutarate <=> 3-Phosphonooxypyruvate + L-Glutamate (R04173, EC 2.6.1.52). Catalysed by phosphoserine aminotransferase: serC (EFP84_09680).
- 3-Phosphonooxypyruvate <=> 3-Phospho-D-glycerate. 3-Phospho-D-glycerate + NAD+ <=> 3-Phosphonooxypyruvate + NADH + H+ (R01513, EC 1.1.1.95). Catalysed by D-3-phosphoglycerate dehydrogenase / 2-oxoglutarate reductase: EFP84_02890.
- O-Phospho-L-serine => L-Cysteine. O-Phospho-L-serine + Hydrogen sulfide <=> L-Cysteine + Orthophosphate (R07274, EC 2.5.1.47). Catalysed by cysteine synthase: EFP84_17820, cysK.
- 1-Aminocyclopropane-1-carboxylate => 2-Oxobutanoate. 1-Aminocyclopropane-1-carboxylate + H2O <=> 2-Oxobutanoate + Ammonia (R00997, EC 3.5.99.7). Catalysed by 1-aminocyclopropane-1-carboxylate deaminase: EFP84_02960.
- (2R)-3-Sulfolactate <=> 3-Sulfopyruvate. (2R)-3-Sulfolactate + NAD+ <=> 3-Sulfopyruvate + NADH + H+ (R07136, EC 1.1.1.37). Catalysed by malate dehydrogenase: EFP84_01315.

Compounds on the reference map, across all species:
S-Adenosyl-L-methionine; S-Adenosyl-L-homocysteine; Pyruvate; L-Alanine; L-Aspartate; Glutathione; Sulfate; L-Serine; L-Methionine; Sulfite; L-Cysteine; 2-Oxobutanoate; L-Homocysteine; 5'-Methylthioadenosine; 3-Phospho-D-glycerate; L-Homoserine; Hydrogen sulfide; Methanethiol; L-Aspartate 4-semialdehyde; L-Cystine; L-Cysteate; 3-Sulfino-L-alanine; D-Cysteine; Mercaptopyruvate; O-Acetyl-L-serine; O-Phospho-L-serine; O-Acetyl-L-homoserine; O-Succinyl-L-homoserine; S-Adenosylmethioninamine; 4-Methylthio-2-oxobutanoic acid; 1-Aminocyclopropane-1-carboxylate; L-Homocystine; Thiocysteine; Dehydroalanine; L-Cystathionine; (S)-2-Aminobutanoate; L-Methionine S-oxide; 4-Phospho-L-aspartate; 5-Methylthio-D-ribose; N-Formylmethionine; 3-Phosphonooxypyruvate; S-Inosyl-L-homocysteine; S-Ribosyl-L-homocysteine; S-Methyl-5-thio-D-ribose 1-phosphate; S-Methyl-5-thio-D-ribulose 1-phosphate; Nicotianamine; Aminoacyl-L-methionine; S-Glutathionyl-L-cysteine; 3-Sulfinylpyruvate; 3-Sulfopyruvate; 3-Mercaptolactate; S-Sulfo-L-cysteine; Ethylene; 3-(Methylthio)propanoate; Sulfur dioxide; 1-Deoxy-D-xylulose 5-phosphate; HSO3-; (S)-3-Sulfolactate; (2R)-3-Sulfolactate; 1,2-Dihydroxy-5-(methylthio)pent-1-en-3-one; 2,3-Diketo-5-methylthiopentyl-1-phosphate; 2-Hydroxy-3-keto-5-methylthiopentenyl-1-phosphate; N-Acyl-L-homoserine lactone; 5'-S-Methyl-5'-thioinosine; gamma-L-Glutamyl-L-2-aminobutyrate; Ophthalmate; S-Methyl-1-thio-D-xylulose 5-phosphate

Modules complete in this genome:
- Cysteine biosynthesis, serine => cysteine (M00021)

Related pathways:
- Glycolysis / Gluconeogenesis; Alanine, aspartate and glutamate metabolism; Glycine, serine and threonine metabolism; Valine, leucine and isoleucine biosynthesis; Glutathione metabolism; Pyruvate metabolism; Propanoate metabolism; Pantothenate and CoA biosynthesis; Terpenoid backbone biosynthesis; Sulfur metabolism
